Phenylacetate degradation in Deinococcus phoenicis

Class: Aromatic compound metabolism. Proteins placed by automatic annotation (unreviewed entries).

Member: phenylacetate--CoA ligase (EC 6.2.1.30). Genes: DEIPH_ctg011orf0089 (A0A016QTC4)
  2-phenylacetate + ATP + CoA = phenylacetyl-CoA + AMP + diphosphate [RHEA:20956]
